Polypeptide chain elongation in Pantoea deleyi

Class: Protein biosynthesis. Proteins placed by automatic annotation (unreviewed entries).

Other members. Genes: efp (FJW01_02330, A0A506QNP2)
